Triacylglycerol biosynthesis in Cryobacterium cheniae

Class: Glycerolipid metabolism. Proteins placed by automatic annotation (unreviewed entries).

Member: diacylglycerol O-acyltransferase (EC 2.3.1.20). Genes: E3T23_13635 (A0A4R8XI29)
  an acyl-CoA + a 1,2-diacyl-sn-glycerol = a triacyl-sn-glycerol + CoA [RHEA:10868]
Other members. Genes: E3T23_08280 (A0A4V3II69)
